A KEGG organism pathway
Organism: Lytechinus variegatus (green sea urchin) (Eukaryotes > Animals > other Deuterostomes > Echinoderms)
Derived from the reference map by orthology, which does not show that the pathway is active here.

[Reactions]
L-Cysteine => 3-Sulfino-L-alanine. L-Cysteine + Oxygen <=> 3-Sulfino-L-alanine (R00893, EC 1.13.11.20). Catalysed by cysteine dioxygenase: cdo1 (121411025).
L-Cysteate => Taurine. L-Cysteate <=> Taurine + CO2 (R01682, EC 4.1.1.15, 4.1.1.29). Catalysed by glutamate decarboxylase: 121410783; sulfinoalanine decarboxylase / aspartate 1-decarboxylase: 121411646, 121431264.
Taurine => 5-L-Glutamyl-taurine. (5-L-Glutamyl)-peptide + Taurine <=> Peptide + 5-L-Glutamyl-taurine (R01687, EC 2.3.2.2). Catalysed by gamma-glutamyltranspeptidase / glutathione hydrolase: 121418040, 121419339, 121422900; gamma-glutamyltranspeptidase / glutathione hydrolase / leukotriene-C4 hydrolase: 121406004, 121408454, 121408517, 121408518, 121408639, 121409529, 121409530, 121415651.
Taurine => Taurocholate. Choloyl-CoA + Taurine <=> CoA + Taurocholate (R03720, EC 2.3.1.65). Catalysed by bile acid-CoA:amino acid N-acyltransferase: 121409268.
3-Sulfino-L-alanine => Hypotaurine. 3-Sulfino-L-alanine <=> Hypotaurine + CO2 (R02466, EC 4.1.1.15, 4.1.1.29). Catalysed by glutamate decarboxylase: 121410783; sulfinoalanine decarboxylase / aspartate 1-decarboxylase: 121411646, 121431264.
Hypotaurine => Taurine. Hypotaurine + NADPH + H+ + Oxygen <=> Taurine + NADP+ + H2O (R12959, EC 1.8.1.-). Catalysed by dimethylaniline monooxygenase (N-oxide forming) / hypotaurine monooxygenase: 121414750, 121424842, 121424974, 121425873, 121426476, 121426750, 121426964, 121428344, 121428375, 121428394, 121428727, 121429183, 121429190, 121429324, 121429885, 121432048.
Cysteamine => Hypotaurine. Cysteamine + Oxygen <=> Hypotaurine (R02467, EC 1.13.11.19). Catalysed by cysteamine dioxygenase: ado (121425048).

This pathway is Taurine and hypotaurine metabolism - Lytechinus variegatus (green sea urchin).
KEGG pathway lvg00430
Class: Metabolism > Metabolism of other amino acids
